Organism: Beta vulgaris subsp. vulgaris
Source: MapMan bin assignment (MapMan store resource 534)

Genes assigned to this bin (1):
- bv7_164400_stja

MapMan bin: Protein homeostasis > ubiquitin-proteasome system > ubiquitin-fold protein deconjugation > ubiquitin deconjugation > UBP deubiquitinase activities > deubiquitinase (UBP23)
Identifier: 19.2.3.1.1.8
Parent bin: Protein homeostasis > ubiquitin-proteasome system > ubiquitin-fold protein deconjugation > ubiquitin deconjugation > UBP deubiquitinase activities
